Organism: Arenimonas composti TR7-09 = DSM 18010. Proteins placed by automatic annotation (unreviewed entries).

Sub-pathway: dimethylallyl diphosphate from (2E)-4-hydroxy-3-methylbutenyl diphosphate
Step 1 of 1: 4-hydroxy-3-methylbut-2-enyl diphosphate reductase (EC 1.17.7.4). Genes: ispH (P873_06715, A0A091BF42)
  dimethylallyl diphosphate + 2 oxidized [2Fe-2S]-[ferredoxin] + H2O = (2E)-4-hydroxy-3-methylbut-2-enyl diphosphate + 2 reduced [2Fe-2S]-[ferredoxin] + 2 H(+) [RHEA:24825]
  isopentenyl diphosphate + 2 oxidized [2Fe-2S]-[ferredoxin] + H2O = (2E)-4-hydroxy-3-methylbut-2-enyl diphosphate + 2 reduced [2Fe-2S]-[ferredoxin] + 2 H(+) [RHEA:24488]

Pathway: dimethylallyl diphosphate biosynthesis (isoprenoid biosynthesis) in Arenimonas composti TR7-09 = DSM 18010.
